A KEGG organism pathway
Organism: Jeotgalibaca ciconiae (Prokaryotes > Bacteria > Bacilli > Jeotgalibaca)
Derived from the reference map by orthology, which does not show that the pathway is active here.

Reactions
L-Aspartate => 4-Phospho-L-aspartate. ATP + L-Aspartate <=> ADP + 4-Phospho-L-aspartate (R00480, EC 2.7.2.4). Catalysed by aspartate kinase: EJN90_00595.
Pyruvate + L-Aspartate 4-semialdehyde => (2S,4S)-4-Hydroxy-2,3,4,5-tetrahydrodipicolinate. L-Aspartate 4-semialdehyde + Pyruvate <=> (2S,4S)-4-Hydroxy-2,3,4,5-tetrahydrodipicolinate + H2O (R10147, EC 4.3.3.7). Catalysed by 4-hydroxy-tetrahydrodipicolinate synthase: EJN90_04165.
(2S,4S)-4-Hydroxy-2,3,4,5-tetrahydrodipicolinate => 2,3,4,5-Tetrahydrodipicolinate. 2,3,4,5-Tetrahydrodipicolinate + NAD+ + H2O <=> (2S,4S)-4-Hydroxy-2,3,4,5-tetrahydrodipicolinate + NADH + H+ (R04198, EC 1.17.1.8). Catalysed by 4-hydroxy-tetrahydrodipicolinate reductase: EJN90_04160.
(2S,4S)-4-Hydroxy-2,3,4,5-tetrahydrodipicolinate => 2,3,4,5-Tetrahydrodipicolinate. 2,3,4,5-Tetrahydrodipicolinate + NADP+ + H2O <=> (2S,4S)-4-Hydroxy-2,3,4,5-tetrahydrodipicolinate + NADPH + H+ (R04199, EC 1.17.1.8). Catalysed by 4-hydroxy-tetrahydrodipicolinate reductase: EJN90_04160.

Other genes on the map
EJN90_11340: aspartate-semialdehyde dehydrogenase [K00133; EC 1.2.1.11]

This pathway is Monobactam biosynthesis - Jeotgalibaca ciconiae.
KEGG pathway jeh00261
Class: Metabolism > Biosynthesis of other secondary metabolites

Monobactams are beta-lactam antibiotics containing a monocyclic beta-lactam nucleus, which is structurally different from penicillin and cephalosporin core structures with another fused ring. This diagram shows biosynthesis of nocardicin A, a naturally occurring monobactam, via the pentapeptide formed by condensation of L-4-hydroxyphenylglycine (L-pHPG), L-arginine and L-serine. Other naturally occurring monobactams are also shown but the biosynthetic pathway is not yet fully characterized. Sulfazecin and other 3-aminomonobactamic acid derivatives are derived from serine or threonine, and tabtoxinine-beta-lactam is a phytotoxin. Aztreonam, a synthetic monobactam originally isolated as SQ 26,180 from Chromobacterium violaceum, is the first clinically used monobactam.
